Clusters of the STRING functional association network
Organism: Gallus gallus
Each line gives the genes, then the name.

SELENON, GPX3, SELENOK, MSRB1, SELENOT, SELENOI, SELENOS, GPX1, SCLY, SELENOF, TXNRD3, SELENOO, FAM213A, TXNRD1, TXNRD2, SELENOM, SELENOW, GPX4, SEPHS2L -> Mixed, incl. Redox-active center, and Glutathione peroxidase
SELENON, GPX3, SELENOK, MSRB1, SELENOT, SELENOI, SELENOS, SELENOF, TXNRD3, SELENOO, TXNRD2, SELENOM -> Mixed, incl. Sep15/SelM redox domain, and Thioredoxin-disulfide reductase activity
SELENOK, SELENOT, SELENOI, SELENOS, SELENOO -> Mixed, incl. Derlin-1-VIMP complex, and Selenoprotein, Rdx-type
SECISBP2, SEPSECS, PSTK, SARS2, SARS, EEFSEC -> selenocysteinyl-tRNA(Sec) biosynthetic process, and Translational readthrough
SOD2, SOD3, GLRX, TXN, SOD1, GPX8, ENSGALP00000046435, PRDX1, PRDX3, TXN2, CAT, MSRB3, TXNIP, SRXN1, MSRA, LOC101749201 -> Detoxification of Reactive Oxygen Species, and Peptide methionine sulfoxide reductase
SOD2, SOD3, TXN, SOD1, GPX8, PRDX1, PRDX3, TXN2, CAT, TXNIP, SRXN1 -> Mixed, incl. Removal of superoxide radicals, and Thioredoxin
TXN, PRDX1, PRDX3, TXN2, TXNIP, SRXN1 -> Thioredoxin, and NFE2L2 regulating anti-oxidant/detoxification enzymes
SOD2, SOD3, SOD1, GPX8, CAT -> Superoxide dismutase activity, and Catalase activity
GGT7, PRDX6, GSS, MGST3, GSTT1L, GSTT1, GGT2, PSME4, GPR75, CHAC2, GSTO2, KCNK12, EPHX1, MGST2, EPHX1L, TXNDC12, GPX7, GSTK1, GCLC, LOC396380, GSTA4, GSTA3, GSTA2, LAP3, LOC100859645, ASB3, CHAC1, ANPEP, GGCT, LOC395611, GSR, GSTM3, CYP1B1, GSTM2, GGT5, MGST1 -> Glutathione metabolism
GGT7, PRDX6, GSS, MGST3, GSTT1L, GSTT1, GGT2, GSTO2, EPHX1, MGST2, EPHX1L, TXNDC12, GPX7, GSTK1, GCLC, LOC396380, GSTA4, GSTA3, GSTA2, LAP3, LOC100859645, CHAC1, ANPEP, GGCT, LOC395611, GSR, GSTM3, CYP1B1, GSTM2, GGT5, MGST1 -> Glutathione metabolism
PRDX6, MGST3, GSTT1L, GSTT1, GSTO2, EPHX1, MGST2, EPHX1L, TXNDC12, GPX7, GSTK1, LOC396380, GSTA4, GSTA3, GSTA2, LOC100859645, LOC395611, GSR, GSTM3, CYP1B1, GSTM2, MGST1 -> Metabolism of xenobiotics by cytochrome P450
PRDX6, GSTT1L, GSTT1, GSTO2, TXNDC12, GPX7, GSTK1, LOC396380, GSTA4, GSTA3, GSTA2, LOC395611, GSR, GSTM3, GSTM2 -> Glutathione S-transferase, C-terminal domain, and Glutathione disulfide oxidoreductase activity
PRDX6, GSTT1, GSTO2, TXNDC12, GPX7, LOC396380, GSTA3, GSTA2, GSR, GSTM2 -> Glutathione S-transferase, C-terminal, and Glutathione disulfide oxidoreductase activity
PRDX6, GSTO2, GPX7, GSTA3, GSR -> Glutathione disulfide oxidoreductase activity, and Peroxiredoxin, AhpC-type
MGST3, EPHX1, MGST2, EPHX1L, CYP1B1, MGST1 -> Cis-stilbene-oxide hydrolase activity, and MAPEG family
GGT7, GSS, GGT2, GCLC, GGT5 -> Gamma-glutamyltranspeptidase, and Glutathione biosynthetic process
PSME4, GPR75, CHAC2, KCNK12, ASB3 -> Mixed, incl. ChaC-like protein, and Two pore domain potassium channel, THIK
AKR7L, ADAM5P, PRXL2C, NQO2, ENDOUL -> Mixed, incl. Endoribonuclease XendoU, and Peroxiredoxin-like 2A/B/C
NME4, ENTPD8, LOC427778, ENTPD8L, AK4, AK7, PDE4B, AK9, RRM2, CTPS2, RRM1, AK6, NME2, AMPD2, RRM2B, NME6, AK3, ENPP1, AK8, ENTPD3, ENPP3, ENTPD1, HDDC3, ENTPD2, CTPS1, NME3, PDE7B, NUDT2, AK5, AK1, ENSGALP00000067330, NME7, PDE10A, ADCY10L11, PDE1C, PDE1B, PDE1A, NTPCR -> Purine metabolism
NME4, ENTPD8, LOC427778, ENTPD8L, AK9, RRM2, CTPS2, RRM1, NME2, RRM2B, NME6, AK3, ENTPD3, ENPP3, ENTPD1, HDDC3, ENTPD2, CTPS1, NME3, NUDT2, ENSGALP00000067330, NME7, NTPCR -> Pyrimidine metabolism, and HD domain
NME4, AK9, RRM2, RRM1, NME2, RRM2B, NME6, AK3, HDDC3, ENTPD2, NME3, ENSGALP00000067330, NME7, NTPCR -> UTP metabolic process, and Ribonucleoside-diphosphate reductase activity
NME4, NME6, AK3, NME3, NME7, NTPCR -> UTP metabolic process
AK9, RRM2, RRM1, RRM2B, ENSGALP00000067330 -> Ribonucleoside-diphosphate reductase activity, and Domain of unknown function
ENTPD8, CTPS2, ENPP3, CTPS1, NUDT2 -> Peptidase C26, and GTP phosphohydrolase activity
AK4, AK7, PDE4B, AK6, AMPD2, ENPP1, AK8, PDE7B, AK5, AK1, PDE10A -> Adenylate kinase activity, and cGMP-stimulated cyclic-nucleotide phosphodiesterase activity
AK4, AK7, AK8, AK5, AK1 -> Adenylate kinase activity
ENTPD4, AMPD1, ITPA, LOC769866, AMPD3, HPRT1, ENTPD5, GMPS, ADSS, ADSS1, CANT1, ADSL, NT5C1B, TPMT, PDE3B, GMPR2, APRT, NT5C3A, IMPDH2, GUK1, ENTPD6, NT5C1A -> Purine ribonucleoside monophosphate biosynthetic process, and Nucleotide catabolism
ENTPD4, AMPD1, ITPA, LOC769866, AMPD3, ENTPD5, ADSS, ADSS1, CANT1, ADSL, NT5C1B, GMPR2, APRT, NT5C3A, GUK1, ENTPD6, NT5C1A -> IMP metabolic process, and Uridine-diphosphatase activity
ITPA, LOC769866, APRT, GUK1, NT5C1A -> Purine phosphoribosyltransferase activity, and IMP catabolic process
ENTPD4, AMPD1, AMPD3, ENTPD5, ADSS, GMPR2 -> UDP catabolic process, and AMP deaminase activity
UCK2, UCK1, ADA, NT5M, ADK, DGUOK, CDA, UPRT, NT5C2, CMPK1, DCTD, NT5E, DCK, LOC776992, TK1, DTYMK, PNP, UPP2, DUT, TK2, UPP1, LOC770392, CECR1, NT5C3B -> Pyrimidine nucleoside monophosphate biosynthetic process, and Adenosine metabolic process
ADA, NT5M, ADK, DGUOK, NT5C2, CMPK1, DCTD, NT5E, DCK, TK1, DTYMK, PNP, DUT, TK2, UPP1, LOC770392, CECR1, NT5C3B -> Deoxyribonucleoside monophosphate metabolic process, and Nucleoside biosynthetic process
ADA, NT5M, ADK, NT5C2, NT5E, PNP, UPP1, LOC770392, CECR1, NT5C3B -> Adenosine metabolic process, and dUMP catabolic process
NT5M, NT5E, PNP, UPP1, LOC770392 -> Nucleoside monophosphate catabolic process
DGUOK, CMPK1, DCTD, DCK, TK1, DTYMK, DUT, TK2 -> Deoxyribonucleoside monophosphate biosynthetic process, and Uridylate kinase activity
UCK1, CDA, UPRT, LOC776992, UPP2 -> UMP salvage
GUCY1B4, PRKG2, GUCY1A2, GUCY1A1, GUCY1B1, PRKG1 -> Haem-NO-binding, and cGMP-dependent protein kinase activity
PRTFDC1, MTAP, XDH, LOC101747367, EPHX2, LOC770996, ADAL, LOC100858814, GDA, URAH, DALRD3 -> Purine nucleobase catabolic process, and Ribonucleoside biosynthetic process
MTAP, EPHX2, ADAL, LOC100858814, DALRD3 -> Ribonucleoside biosynthetic process, and Epoxide metabolic process
XDH, LOC101747367, LOC770996, GDA, URAH -> Purine nucleobase catabolic process, and Transthyretin
